MapMan bin: Vesicle trafficking > Golgi-ER retrograde trafficking > vesicle tethering > COG tethering complex > component COG1
Species: Eragrostis curvula
Database: MapMan bin assignment (PLAZA 5.0)
Identifier: 22.2.3.1.1
Parent bin: Vesicle trafficking > Golgi-ER retrograde trafficking > vesicle tethering > COG tethering complex

Genes assigned to this bin (1):
- EJB05_16761
